Threonine and Lysine Metabolism in Tessaracoccus oleiagri CGMCC 1 9159
Subsystem of EMBL GEMs Tessaracoccus oleiagri CGMCC 1 9159, a genome-scale metabolic model of Tessaracoccus oleiagri CGMCC 1 9159. It holds 13 reactions and 15 genes.
The model file names no subsystems; reactions are grouped by the subsystem or pathway that their identifiers have in BiGG, VMH, KEGG or MetaCyc, so a group may be only a fragment of its pathway.

1. Aspartate kinase (ASPK), EC 2.7.2.4
   L-Aspartate + ATP <=> 4-Phospho-L-aspartate + ADP  (cytosol)
   Genes: WP_093249035.1

2. Aspartate-semialdehyde dehydrogenase (ASAD), EC 1.2.1.11
   L-Aspartate 4-semialdehyde + NADP+ + Phosphate <=> 4-Phospho-L-aspartate + H+ + NADPH  (cytosol)
   Genes: WP_093253422.1

3. L-allo-threonine dehydrogenase (ATHRDHr), EC 1.1.1.381
   L-Allo-threonine + NADP+ <=> L-2-Amino-3-oxobutanoate + H+ + NADPH  (cytosol)
   Genes: WP_093249336.1

4. Homoserine dehydrogenase (NADPH) (HSDy), EC 1.1.1.3
   L-Homoserine + NADP+ <=> L-Aspartate 4-semialdehyde + H+ + NADPH  (cytosol)
   Genes: WP_093252524.1

5. Dihydrodipicolinate synthase (DHDPS)
   L-Aspartate 4-semialdehyde + Pyruvate => 2,3-Dihydrodipicolinate + H+ + 2 H2O  (cytosol)
   Genes: WP_093248126.1 or WP_093248756.1 or WP_093250283.1

6. Dihydrodipicolinate reductase (NADPH) (DHDPRy), EC 1.3.1.26
   2,3-Dihydrodipicolinate + H+ + NADPH => NADP+ + 2,3,4,5-Tetrahydrodipicolinate  (cytosol)
   Genes: WP_093252191.1

7. Tetrahydrodipicolinate succinylase (THDPS), EC 2.3.1.117
   H2O + Succinyl-CoA + 2,3,4,5-Tetrahydrodipicolinate => CoA + N-Succinyl-2-L-amino-6-oxoheptanedioate  (cytosol)
   Genes: WP_093250306.1

8. Succinyldiaminopimelate transaminase (SDPTA), EC 2.6.1.17
   2-Oxoglutarate + N-Succinyl-LL-2,6-diaminoheptanedioate <=> L-Glutamate + N-Succinyl-2-L-amino-6-oxoheptanedioate  (cytosol)
   Genes: WP_093250313.1

9. Homoserine kinase (HSK), EC 2.7.1.39
   ATP + L-Homoserine => ADP + H+ + O-Phospho-L-homoserine  (cytosol)
   Genes: WP_093252528.1

10. Threonine synthase (THRS), EC 4.2.3.1
   H2O + O-Phospho-L-homoserine => Phosphate + L-Threonine  (cytosol)
   Genes: WP_093249067.1

11. Succinyl-diaminopimelate desuccinylase (SDPDS), EC 3.5.1.18
   H2O + N-Succinyl-LL-2,6-diaminoheptanedioate => LL-2,6-Diaminoheptanedioate + Succinate  (cytosol)
   Genes: WP_093250303.1

12. Diaminopimelate epimerase (DAPE), EC 5.1.1.7
   LL-2,6-Diaminoheptanedioate <=> Meso-2,6-Diaminoheptanedioate  (cytosol)
   Genes: WP_093251720.1

13. Diaminopimelate decarboxylase (DAPDC), EC 4.1.1.20
   Meso-2,6-Diaminoheptanedioate + H+ => CO2 + L-Lysine  (cytosol)
   Genes: WP_093252521.1